Methylglyoxal Metabolism in Paraburkholderia sacchari LMG 19450
Subsystem of EMBL GEMs Paraburkholderia sacchari LMG 19450, a genome-scale metabolic model of Paraburkholderia sacchari LMG 19450. It holds 4 reactions and 9 genes.
The model file names no subsystems; reactions are grouped by the subsystem or pathway that their identifiers have in BiGG, VMH, KEGG or MetaCyc, so a group may be only a fragment of its pathway.

- Dihydroxyacetone phosphate => Methylglyoxal + Phosphate in the cytosol. Methylglyoxal synthase (EC 4.2.3.3), encoded by WP_035527167.1 (can also be spontaneous).
- H+ + Methylglyoxal + NADPH => Acetol + NADP+ in the cytosol. Aldose reductase (methylglyoxal) (EC 1.1.1.-), encoded by WP_035521157.1 or WP_035522131.1 or WP_035523448.1 or WP_035524430.1.
- Reduced glutathione + Methylglyoxal => (R)-S-Lactoylglutathione in the cytosol. Lactoylglutathione lyase (EC 4.4.1.5), encoded by WP_035529688.1 or WP_035534725.1.
- H2O + (R)-S-Lactoylglutathione => Reduced glutathione + H+ + D-Lactate in the cytosol. Hydroxyacylglutathione hydrolase (EC 3.1.2.6), encoded by WP_035530516.1 or WP_052147841.1.

Genes: WP_035521157.1, WP_035522131.1, WP_035523448.1, WP_035524430.1, WP_035530516.1, WP_052147841.1, WP_035529688.1, WP_035534725.1, WP_035527167.1